Organism: Corallococcus coralloides DSM 2259. Proteins placed by automatic annotation (unreviewed entries).

Sub-pathway: protoheme from protoporphyrin-IX
Step 1 of 1: protoporphyrin ferrochelatase (EC 4.98.1.1); coproporphyrin ferrochelatase (EC 4.99.1.9). Genes: hemH (COCOR_01547, H8MWX0)
  heme b + 2 H(+) = protoporphyrin IX + Fe(2+) [RHEA:22584]
  Fe-coproporphyrin III + 2 H(+) = coproporphyrin III + Fe(2+) [RHEA:49572]

Pathway: protoheme biosynthesis (porphyrin-containing compound metabolism) in Corallococcus coralloides DSM 2259.
